Pathway: Porphyrin metabolism - Plasmodium coatneyi
KEGG pathway pcot00860
Organism: Plasmodium coatneyi (Eukaryotes > Protists > Alveolates > Apicomplexans)
Derived from the reference map by orthology, which does not show that the pathway is active here.
Class: Metabolism > Metabolism of cofactors and vitamins

Heme biosynthesis, plants and bacteria, glutamate => heme (module M00121, partly present)
1. L-Glutamate => L-Glutamyl-tRNA(Glu). tRNA(Glu) + L-Glutamate + ATP <=> L-Glutamyl-tRNA(Glu) + Diphosphate + AMP (R05578, EC 6.1.1.17). Catalysed by glutamyl-tRNA synthetase: PCOAH_00033240, PCOAH_00040950.
2. L-Glutamyl-tRNA(Glu) => (S)-4-Amino-5-oxopentanoate. Reaction R04109. No gene is listed for this step.
3. (S)-4-Amino-5-oxopentanoate => 5-Aminolevulinate. Reaction R02272. No gene is listed for this step.
4. 5-Aminolevulinate => Porphobilinogen. Reaction R00036. No gene is listed for this step.
5. Porphobilinogen => Hydroxymethylbilane. 4 Porphobilinogen + H2O <=> Hydroxymethylbilane + 4 Ammonia (R00084, EC 2.5.1.61). Catalysed by hydroxymethylbilane synthase: PCOAH_00007240.
6. Hydroxymethylbilane => Uroporphyrinogen III. Reaction R03165. No gene is listed for this step.
7. Uroporphyrinogen III => Coproporphyrinogen III. Uroporphyrinogen III <=> Coproporphyrinogen III + 4 CO2 (R03197, EC 4.1.1.37). Catalysed by uroporphyrinogen decarboxylase: PCOAH_00036280.
8. Coproporphyrinogen III => Protoporphyrinogen IX. Coproporphyrinogen III + Oxygen <=> Protoporphyrinogen IX + 2 CO2 + 2 H2O (R03220, EC 1.3.3.3). Catalysed by coproporphyrinogen III oxidase: PCOAH_00027580.
9. Protoporphyrinogen IX => Protoporphyrin. Protoporphyrinogen IX + 3 Oxygen <=> Protoporphyrin + 3 Hydrogen peroxide (R03222, EC 1.3.3.4). Catalysed by protoporphyrinogen/coproporphyrinogen III oxidase: PCOAH_00014230.
10. Protoporphyrin => Heme. Protoporphyrin + Fe2+ <=> Heme + 2 H+ (R00310, EC 4.98.1.1). Catalysed by protoporphyrin/coproporphyrin ferrochelatase: PCOAH_00032430.

Further reactions
- Coproporphyrinogen III => Coproporphyrin III. Coproporphyrinogen III + 3 Oxygen <=> Coproporphyrin III + 3 Hydrogen peroxide (R04178, EC 1.3.3.15). Catalysed by protoporphyrinogen/coproporphyrinogen III oxidase: PCOAH_00014230.
- Coproporphyrin III => Fe-coproporphyrin III. Fe-coproporphyrin III + 2 H+ <=> Coproporphyrin III + Fe2+ (R11329, EC 4.99.1.9). Catalysed by protoporphyrin/coproporphyrin ferrochelatase: PCOAH_00032430.
- Glycine => 5-Aminolevulinate. Succinyl-CoA + Glycine <=> 5-Aminolevulinate + CoA + CO2 (R00830, EC 2.3.1.37). Catalysed by 5-aminolevulinate synthase: PCOAH_00052120.
- Uroporphyrinogen I => Coproporphyrinogen I. Uroporphyrinogen I <=> Coproporphyrinogen I + 4 CO2 (R04972, EC 4.1.1.37). Catalysed by uroporphyrinogen decarboxylase: PCOAH_00036280.
- Heme => Cytochrome c. Cytochrome c <=> Apocytochrome c + Heme (R02480, EC 4.4.1.17). Catalysed by cytochrome c heme-lyase: PCOAH_00006640, PCOAH_00054510.
- Heme => Heme O. Heme + H2O + trans,trans-Farnesyl diphosphate <=> Heme O + Diphosphate (R07411, EC 2.5.1.141). Catalysed by heme o synthase: PCOAH_00029690.
- Heme O => Heme A. Heme O + H2O + 2 Acceptor <=> Heme A + 2 Reduced acceptor (R07412, EC 1.17.99.9). Catalysed by heme a synthase: PCOAH_00007860.
